Organism: Elaeis guineensis
Source: OilpalmCyc enzyme list, placed on PMN pathways by enzyme name (computationally predicted pathway/genome database)

Reaction steps:
1. glycerone phosphate + NAD(P)H + H+ => sn-glycerol 3-phosphate + NAD(P)+ (EC 1.1.1.94)
   no enzyme is linked to this step in the database
2. an acyl-CoA + sn-glycerol 3-phosphate => a 2-lysophosphatidate + coenzyme A (EC 2.3.1.15)
   enzyme: acyl-CoA:sn-glycerol-3-phosphate 1-O-acyltransferase, encoded by p5.00_sc00007_p0233, p5.00_sc00009_p0118, p5.00_sc00009_p0119, p5.00_sc00010_p0043, p5.00_sc00167_p0052, p5.00_sc00075_p0018, p5.00_sc00213_p0012, p5.00_sc00084_p0033, p5.00_sc00025_p0116, p5.00_sc00027_p0125, p5.00_sc00336_p0004, p5.00_sc00003_p0005, p5.00_sc00033_p0213, p5.00_sc00787_p0001, p5.00_sc00043_p0054, p5.00_sc02278_p0001
3. an acyl-CoA + a 2-lysophosphatidate => a phosphatidate + coenzyme A (EC 2.3.1.51)
   enzyme: acyl-CoA:1-acyl-sn-glycerol-3-phosphate 2-O-acyltransferase, encoded by p5.00_sc00009_p0137, p5.00_sc00236_p0005, p5.00_sc00002_p0465, p5.00_sc00354_p0001, p5.00_sc00360_p0010, p5.00_sc00871_p0001, p5.00_sc00871_p0002, p5.00_sc01053_p0001, p5.00_sc01912_p0001
4. CTP + a phosphatidate + H+ => a CDP-diacylglycerol + diphosphate (EC 2.7.7.41)
   enzyme: CTP:phosphatidate cytidyltransferase, encoded by p5.00_sc00136_p0052, p5.00_sc00013_p0066, p5.00_sc00027_p0150, p5.00_sc00027_p0151, p5.00_sc00036_p0103

Genes (30): p5.00_sc00007_p0233, p5.00_sc00009_p0118, p5.00_sc00009_p0119, p5.00_sc00010_p0043, p5.00_sc00167_p0052, p5.00_sc00075_p0018, p5.00_sc00213_p0012, p5.00_sc00084_p0033, p5.00_sc00025_p0116, p5.00_sc00027_p0125, p5.00_sc00336_p0004, p5.00_sc00003_p0005, p5.00_sc00033_p0213, p5.00_sc00787_p0001, p5.00_sc00043_p0054, p5.00_sc02278_p0001, p5.00_sc00009_p0137, p5.00_sc00236_p0005, p5.00_sc00002_p0465, p5.00_sc00354_p0001, p5.00_sc00360_p0010, p5.00_sc00871_p0001, p5.00_sc00871_p0002, p5.00_sc01053_p0001, p5.00_sc01912_p0001, p5.00_sc00136_p0052, p5.00_sc00013_p0066, p5.00_sc00027_p0150, p5.00_sc00027_p0151, p5.00_sc00036_p0103

The pathway described above is: CDP-diacylglycerol biosynthesis I

Identifier: PWY-5667
Synonyms: CDP-diacylglycerol biosynthesis
Pathway class: CDP-diacylglycerol Biosynthesis
Part of: phosphatidylglycerol biosynthesis II (non-plastidic)
Linked pathways: glycerone phosphate -> glycolysis I (from glucose 6-phosphate); a CDP-diacylglycerol -> cardiolipin biosynthesis I -> phosphatidylserine and phosphatidylethanolamine biosynthesis I
Evidence in the reference record: experimental

Summary (from the reference record of this pathway):
Phospholipids are important membrane components. Most of the phospholipids belong to the category of phosphoglycerides. The simplest phosphoglycerides, which are known as phosphatidates, are composed of a glycerol molecule attached to two fatty acids and one phosphate group. The carboxyl group of each fatty acid is esterified to the hydroxyl groups on carbon-1 and carbon-2 of the glycerol molecule, while the phosphate group is attached to carbon-3 by an ester link. Phosphatidates are precursors for many phosphoglycerides found in animals, plants and yeast, including a phosphatidylinositol, a phosphatidylserine, a phosphatidylethanolamine, and a cardiolipin. As part of the synthesis of these phosphoglycerides, either the phosphatidate or the modifying compound need to be activated by CTP. In some cases, the modifying compound is activated, as in the case of choline and ethanolamine, which form CDP-choline and CDP-ethanolamine, respectively. However, in the case of other compounds, such as L-serine and myo-inositol, the phosphatidate is activated first, forming a CDP-diacylglycerol, which then reacts with the modifying compound to form the phosphoglyceride. In plants, this pathway is found in the cytosol. A variant pathway, CDP-diacylglycerol biosynthesis II operates in the plastid and provides the primary source of phosphatidyl glycerol in the plastids. More information can be found in superpathway of phospholipid biosynthesis II (plants).
